Organism: Canis lupus familiaris
Source: Rat Genome Database Pathway Ontology annotations
Evidence codes: ISO sequence orthology

Genes annotated directly: ISO from SMPDB (41):
AKT1, BTK, CSF2, FCER1A, FCER1G, FYN, GAB2, GRB2, HRAS, IL13, IL3, IL4, IL5, INPP5D, KRAS, LAT, LCP2, LYN, MAP2K1, MAP2K2, MAP2K3, MAP2K4, MAP2K6, MAP2K7, MAPK1,
MAPK14, MAPK8, MS4A2, NRAS, PDK1, PIK3CA, PIK3R1, PLA2G4A, PLCG1, PRKCA, RAC1, RAF1, SOS1, SYK, TNF, VAV3

Pathway: Fc epsilon receptor mediated signaling pathway
The signaling cascade initiated by an activated Fc epsilon receptor. Fc receptors are classified by the type of antibody they recognize; thus, Fc epsilon receptors bind IgE antibody.
Identifier: PW:0001151
Parent terms: is a Fc receptor mediated signaling pathway
